# Carbapenem biosynthesis - Ralstonia syzygii subsp. celebesensis
KEGG pathway rsg00332
Organism: Ralstonia syzygii subsp. celebesensis (Prokaryotes > Bacteria > Betaproteobacteria > Ralstonia)
Genes are placed on KEGG's reference pathway by orthology. The organism may not use every step.
Only part of this genome's gene assignments is listed here.
Class: Metabolism > Biosynthesis of other secondary metabolites

Carbapenems are broad-spectrum beta-lactam antibiotics, which are often considered as the antibiotics of last resort. A naturally occurring carbapenem, thienamycin, was first discovered in Streptomyces cattleya. This diagram shows how a simple carbapenem, carbapenem-3-carboxylate, is synthesized from malonyl-CoA and pyrroline-5-carboxylate. For structurally complex carbapenems, such as thienamycin, olivanic acid, epi-thienamycin and carbapenems of the OA-6129 group, uncertainty remains about the mechanism and timing for the inversion of the C-5 carbapenam bridgehead, the desaturation of the C-2/C-3 bond and the attachment of the C-2 and C-6 side chains.

Reactions:
  L-Glutamate => L-Glutamyl 5-phosphate. ATP + L-Glutamate <=> ADP + L-Glutamyl 5-phosphate (R00239, EC 2.7.2.11). Catalysed by glutamate 5-kinase: JK151_15065.
  L-Glutamyl 5-phosphate => L-Glutamate 5-semialdehyde. L-Glutamate 5-semialdehyde + Orthophosphate + NADP+ <=> L-Glutamyl 5-phosphate + NADPH + H+ (R03313, EC 1.2.1.41). Catalysed by glutamate-5-semialdehyde dehydrogenase: JK151_14680.
